Entner-Doudoroff pathway in Dyadobacter fermentans DSM 18053

Genome GCF_000023125.1 (Bacteroidota); 1 of 1 orthologous groups present.

- Eda, 2-keto-3-deoxy-6-phosphogluconate aldolase (COG0800; EC 4.1.2.14): DFER_RS05005 (WP_015810519.1, 211 aa), DFER_RS20530 (WP_015813572.1, 221 aa)
